One subsystem of EMBL GEMs Clostridium tetani E88 Massachusetts substr E88, a genome-scale metabolic model of Clostridium tetani E88 Massachusetts substr E88: 3 reactions and 3 genes.
The model file names no subsystems; reactions are grouped by the subsystem or pathway that their identifiers have in BiGG, VMH, KEGG or MetaCyc, so a group may be only a fragment of its pathway.

- L-Malate + NAD+ → CO2 + NADH + Pyruvate in the cytosol. Malic enzyme (NAD) (EC 1.1.1.39), encoded by CTC_RS01795 [WP_011098664_1] or CTC_RS12665 [WP_011100589_1].
- L-Malate + NADP+ → CO2 + NADPH + Pyruvate in the cytosol. Malic enzyme (NADP) (EC 1.1.1.40), encoded by CTC_RS01795 [WP_011098664_1].
- H2O + Diphosphate → H+ + 2 Phosphate in the cytosol. Inorganic diphosphatase (EC 3.6.1.1), encoded by CTC_RS08540 [WP_011099849_1].

Subsystem: Anaplerotic Reactions